Aco003777 targets
Ananas comosus, PlantRegMap

Method: promoter scan with the factor's binding motif, no further support

Genes with the motif in their promoter (358):
Aco014723, Aco011329, Aco031725, Aco016611, Aco001948, Aco014310, Aco009224, Aco012203, Aco002683, Aco019087, Aco019820, Aco016435, Aco001309, Aco030850, Aco026527, Aco015553, Aco010698, Aco019525, Aco003850, Aco005160, Aco003839, Aco026314, Aco013888, Aco015697, Aco030017,
Aco017870, Aco022846, Aco008080, Aco021037, Aco022978, Aco005519, Aco016527, Aco020595, Aco028333, Aco013860, Aco003559, Aco012173, Aco008330, Aco015233, Aco030217, Aco019766, Aco018515, Aco009534, Aco021504, Aco000852, Aco016070, Aco009987, Aco009225, Aco003692, Aco003110,
Aco007005, Aco004813, Aco016005, Aco022100, Aco018917, Aco006181, Aco004249, Aco007522, Aco011215, Aco025561, Aco012265, Aco017705, Aco023560, Aco004585, Aco007447, Aco016231, Aco000853, Aco021760, Aco002826, Aco001852, Aco007613, Aco007158, Aco013935, Aco006083, Aco007413,
Aco015834, Aco028288, Aco008425, Aco002587, Aco005669, Aco012423, Aco013460, Aco026309, Aco002063, Aco015035, Aco013841, Aco014495, Aco027177, Aco002222, Aco007612, Aco019032, Aco004830, Aco008569, Aco021032, Aco024145, Aco007595, Aco015551, Aco010260, Aco002697, Aco009276,
Aco007187, Aco022026, Aco026871, Aco005340, Aco031487, Aco009515, Aco007183, Aco023800, Aco029060, Aco009720, Aco017234, Aco021943, Aco010723, Aco000513, Aco011125, Aco005975, Aco005242, Aco019728, Aco011859, Aco022384, Aco018514, Aco000701, Aco022263, Aco015418, Aco005792,
Aco030138, Aco009560, Aco023142, Aco000186, Aco009056, Aco025504, Aco014573, Aco002659, Aco018440, Aco015026, Aco003337, Aco008866, Aco021176, Aco005549, Aco016060, Aco031071, Aco004865, Aco022168, Aco015179, Aco007055, Aco017093, Aco013344, Aco031886, Aco000923, Aco007530,
Aco025114, Aco021346, Aco009551, Aco020267, Aco011923, Aco031816, Aco015449, Aco015296, Aco019602, Aco005337, Aco008165, Aco015223, Aco018950, Aco016415, Aco016071, Aco017442, Aco026250, Aco009499, Aco020092, Aco004005, Aco001179, Aco023476, Aco011895, Aco010517, Aco015977,
Aco017400, Aco005605, Aco005395, Aco002815, Aco016561, Aco005668, Aco003088, Aco000232, Aco015458, Aco015216, Aco011958, Aco020238, Aco001925, Aco001023, Aco011815, Aco007567, Aco008601, Aco018208, Aco018388, Aco001100, Aco010600, Aco006543, Aco016486, Aco018464, Aco023550,
Aco020930, Aco016757, Aco002326, Aco009055, Aco000331, Aco009880, Aco022657, Aco026553, Aco007523, Aco013711, Aco005277, Aco005312, Aco005627, Aco007839, Aco005540, Aco010677, Aco006882, Aco013542, Aco021906, Aco024118, Aco023417, Aco000478, Aco023421, Aco014727, Aco013995,
Aco000345, Aco002686, Aco017069, Aco017010, Aco006520, Aco018357, Aco003283, Aco018843, Aco029264, Aco002239, Aco031773, Aco011178, Aco001011, Aco016411, Aco001815, Aco005861, Aco001598, Aco015906, Aco019112, Aco011939, Aco002885, Aco022104, Aco018534, Aco010477, Aco000671,
Aco026164, Aco003975, Aco000966, Aco024041, Aco031605, Aco026338, Aco004059, Aco011208, Aco019985, Aco030701, Aco019632, Aco019354, Aco010542, Aco011040, Aco022962, Aco011409, Aco012202, Aco009325, Aco007958, Aco027001, Aco001701, Aco006647, Aco029907, Aco013904, Aco004112,
Aco020227, Aco015890, Aco002684, Aco005960, Aco021688, Aco022021, Aco009398, Aco017318, Aco018363, Aco004470, Aco023373, Aco001494, Aco016107, Aco021884, Aco015881, Aco008698, Aco031144, Aco018084, Aco005145, Aco020284, Aco020905, Aco004140, Aco026589, Aco011754, Aco006524,
Aco016842, Aco007324, Aco010264, Aco021221, Aco010789, Aco024439, Aco004252, Aco004770, Aco004361, Aco004099, Aco017469, Aco000348, Aco026262, Aco001976, Aco024354, Aco006897, Aco021903, Aco001423, Aco014826, Aco010803, Aco002699, Aco027204, Aco009057, Aco010695, Aco002631,
Aco004889, Aco023079, Aco010519, Aco007162, Aco019016, Aco031180, Aco017280, Aco005561, Aco010034, Aco023125, Aco020499, Aco008149, Aco014836, Aco008916, Aco025624, Aco019843, Aco010750, Aco005411, Aco002305, Aco007537, Aco018222, Aco022554, Aco005285, Aco003926, Aco009301,
Aco000736, Aco005579, Aco014279, Aco013536, Aco001959, Aco007585, Aco025488, Aco031267
